A KEGG organism pathway
Organism: Aeromonas allosaccharophila (Prokaryotes > Bacteria > other Gammaproteobacteria > Aeromonas)
The steps and any description are KEGG's general ones. This genome's genes are matched to them by orthology.

Reaction sequence 1:
1) L-Aspartate => Iminoaspartate. L-Aspartate + Oxygen <=> Iminoaspartate + Hydrogen peroxide (R00481, EC 1.4.3.16). Catalysed by L-aspartate oxidase: nadB (I6G90_20350).
2) Iminoaspartate => Quinolinate. Quinolinate + 2 H2O + Orthophosphate <=> Iminoaspartate + Glycerone phosphate (R04292, EC 2.5.1.72). Catalysed by quinolinate synthase: nadA (I6G90_12545).
3) Quinolinate => Nicotinate D-ribonucleotide. Nicotinate D-ribonucleotide + Diphosphate + CO2 <=> Quinolinate + 5-Phospho-alpha-D-ribose 1-diphosphate (R03348, EC 2.4.2.19). Catalysed by nicotinate-nucleotide pyrophosphorylase (carboxylating): nadC (I6G90_13930).
4) Nicotinate D-ribonucleotide <=> Deamino-NAD+. ATP + Nicotinate D-ribonucleotide <=> Diphosphate + Deamino-NAD+ (R03005, EC 2.7.7.18). Catalysed by nicotinate-nucleotide adenylyltransferase: nadD (I6G90_10990).
5) Deamino-NAD+ => NAD+. ATP + Deamino-NAD+ + L-Glutamine + H2O <=> AMP + Diphosphate + NAD+ + L-Glutamate (R00257, EC 6.3.5.1). Catalysed by NAD+ synthase (glutamine-hydrolysing): I6G90_18920.

Further reactions:
- Succinate semialdehyde => Succinate. Succinate semialdehyde + NAD+ + H2O <=> Succinate + NADH + H+ (R00713, EC 1.2.1.16). Catalysed by succinate-semialdehyde dehydrogenase / glutarate-semialdehyde dehydrogenase: I6G90_00725.
- Succinate semialdehyde => Succinate. Succinate semialdehyde + NADP+ + H2O <=> Succinate + NADPH + H+ (R00714, EC 1.2.1.16, 1.2.1.79). Catalysed by succinate-semialdehyde dehydrogenase / glutarate-semialdehyde dehydrogenase: I6G90_00725.
- Nicotinate D-ribonucleotide <=> Nicotinate. Nicotinate D-ribonucleotide + Diphosphate + ADP + Orthophosphate <=> Nicotinate + 5-Phospho-alpha-D-ribose 1-diphosphate + ATP + H2O + H+ (R01724, EC 6.3.4.21). Catalysed by nicotinate phosphoribosyltransferase: pncB (I6G90_16780).
- Nicotinate D-ribonucleotide => Nicotinate D-ribonucleoside. Nicotinate D-ribonucleotide + H2O <=> Nicotinate D-ribonucleoside + Orthophosphate (R03346, EC 3.1.3.5). Catalysed by 5'-nucleotidase: I6G90_06585, I6G90_10460; 5'-nucleotidase: I6G90_07375; 5'/3'-nucleotidase: surE (I6G90_12070).
- Nicotinate D-ribonucleoside <=> Nicotinate. Nicotinate D-ribonucleoside + Orthophosphate <=> Nicotinate + alpha-D-Ribose 1-phosphate + H+ (R02295, EC 2.4.2.1). Catalysed by purine-nucleoside phosphorylase: deoD (I6G90_01075), deoD (I6G90_18975).
- Deamino-NAD+ => Nicotinate D-ribonucleotide. Deamino-NAD+ + H2O <=> AMP + Nicotinate D-ribonucleotide (R03004, EC 3.6.1.22, 3.6.1.9). Catalysed by NAD+ diphosphatase: nudC (I6G90_20265); nucleoside triphosphate diphosphatase: mazG (I6G90_12220).
- Nicotinamide => Nicotinate. Nicotinamide + H2O <=> Nicotinate + Ammonia (R01268, EC 3.5.1.19). Catalysed by nicotinamidase/pyrazinamidase: I6G90_16785.
- NAD+ => Nicotinamide D-ribonucleotide. NAD+ + H2O <=> AMP + Nicotinamide D-ribonucleotide (R00103, EC 3.6.1.22, 3.6.1.9). Catalysed by NAD+ diphosphatase: nudC; nucleoside triphosphate diphosphatase: mazG.
- Nicotinamide D-ribonucleotide <=> NAD+. ATP + Nicotinamide D-ribonucleotide <=> Diphosphate + NAD+ (R00137, EC 2.7.7.18). Catalysed by nicotinate-nucleotide adenylyltransferase: nadD.
- NAD+ => NADP+. ATP + NAD+ <=> ADP + NADP+ (R00104, EC 2.7.1.23). Catalysed by NAD+ kinase: nadK (I6G90_01285).
- NAD+ => Nicotinamide. NAD+ + Histone N6-acetyl-L-lysine + H2O <=> Nicotinamide + Histone-L-lysine + O-Acetyl-ADP-ribose + H+ (R10633, EC 2.3.1.286). Catalysed by NAD-dependent protein deacetylase/lipoamidase: cobB (I6G90_04745).
- NAD+ => Nicotinamide. NAD+ + Protein N6-acetyl-L-lysine + H2O <=> Nicotinamide + Protein lysine + O-Acetyl-ADP-ribose + H+ (R10634, EC 2.3.1.286). Catalysed by NAD-dependent protein deacetylase/lipoamidase: cobB.
- NAD+ <=> NADP+. NADPH + NAD+ + H+ <=> NADP+ + NADH + H+ (R13176, EC 7.1.1.1). Catalysed by proton-translocating NAD(P)+ transhydrogenase subunit alpha: pntA (I6G90_17155); proton-translocating NAD(P)+ transhydrogenase subunit beta: pntB (I6G90_17160).
- Nicotinamide D-ribonucleotide => Nicotinate D-ribonucleotide. Nicotinamide D-ribonucleotide + H2O <=> Nicotinate D-ribonucleotide + Ammonia (R02322, EC 3.5.1.42). Catalysed by nicotinamide-nucleotide amidase: pncC (I6G90_18045).
- Nicotinamide D-ribonucleotide => Nicotinamide-beta-riboside. Nicotinamide D-ribonucleotide + H2O <=> Nicotinamide-beta-riboside + Orthophosphate (R02323, EC 3.1.3.5). Catalysed by 5'-nucleotidase: I6G90_06585, I6G90_10460; 5'-nucleotidase: I6G90_07375; 5'/3'-nucleotidase: surE.
- Nicotinamide-beta-riboside <=> Nicotinamide. Nicotinamide-beta-riboside + Orthophosphate <=> Nicotinamide + alpha-D-Ribose 1-phosphate (R02294, EC 2.4.2.1). Catalysed by purine-nucleoside phosphorylase: deoD.

The pathway described above: Nicotinate and nicotinamide metabolism - Aeromonas allosaccharophila
KEGG pathway aall00760
Class: Metabolism > Metabolism of cofactors and vitamins

Modules complete in this genome:
- NAD biosynthesis, aspartate => quinolinate => NAD (M00115)
